Organism: Arabidopsis thaliana
Source: MapMan bin assignment (PLAZA 5.0)

Sensor (1):
BTS

Signal transduction factor (4):
ILR3, bHLH115, bHLH34, bHLH104

IRT1-ubiquitin ligase (2):
AT2G18670 AT4G30370

Regulator (3):
bHLH11, bHLH121, PYE

Regulator (1):
- FRU (FER-like regulator of iron uptake)

BHLH-Ib-class regulator (5):
bHLH39, bHLH38, AT1G71200, BHLH100, BHLH101

BHLH-IVa-class regulator (5):
AIB AT4G37850 AT2G22750 NAI1 AT2G22760

MapMan bin: Nutrient uptake > metal homeostasis > iron > regulation
Identifier: 25.4.2.1
Parent bin: Nutrient uptake > metal homeostasis > iron
Child terms with annotated genes: Nutrient uptake > metal homeostasis > iron > regulation > iron-binding sensor (HRZ/BRUTUS) (1); Nutrient uptake > metal homeostasis > iron > regulation > signal transduction factor (PRI1) (4); Nutrient uptake > metal homeostasis > iron > regulation > IRT1-ubiquitin ligase (IDF1) (2); Nutrient uptake > metal homeostasis > iron > regulation > iron homeostasis regulator (POPEYE) (3); Nutrient uptake > metal homeostasis > iron > regulation > iron uptake regulator (FIT) (1); Nutrient uptake > metal homeostasis > iron > regulation > bHLH-Ib-class iron/copper homeostasis regulator (5); Nutrient uptake > metal homeostasis > iron > regulation > bHLH-IVa-class iron homeostasis regulator (5)
